Organism: Erigeron canadensis
Source: MapMan bin assignment (PLAZA 5.0)

Genes assigned to this bin (2):
- ECA236G2623
- ECA240G2134

MapMan bin: Vesicle trafficking > post-Golgi trafficking > vesicle tethering > GARP/EARP complexes > component VPS53/HIT1
Identifier: 22.3.4.8.3
Parent bin: Vesicle trafficking > post-Golgi trafficking > vesicle tethering > GARP/EARP complexes
